Ether lipid metabolism - Carlito syrichta (Philippine tarsier)
KEGG pathway csyr00565
Organism: Carlito syrichta (Philippine tarsier) (Eukaryotes > Animals > Mammals > Primates)
Projected from a reference pathway through KEGG orthologs, so not all of it need apply to this organism.
Class: Metabolism > Lipid metabolism

Sulfoglycolipids biosynthesis, ceramide/1-alkyl-2-acylglycerol => sulfatide/seminolipid (module M00067, complete in this genome)
(1) N-Acylsphingosine => Galactosylceramide. UDP-alpha-D-galactose + N-Acylsphingosine <=> UDP + Galactosylceramide (R01500, EC 2.4.1.47). Catalysed by ceramide galactosyltransferase: UGT8 (103261614).
(2) Galactosylceramide => Sulfatide. 3'-Phosphoadenylyl sulfate + Galactosylceramide <=> Adenosine 3',5'-bisphosphate + Sulfatide (R04017, EC 2.8.2.11). Catalysed by galactosylceramide sulfotransferase: GAL3ST1 (103258534).
(3) New starting compound: 1-Alkyl-2-acylglycerol => Galactosyl-1-alkyl-2-acylglycerol. 1-Alkyl-2-acylglycerol + UDP-alpha-D-galactose <=> Galactosyl-1-alkyl-2-acylglycerol + UDP (R10804, EC 2.4.1.47). Catalysed by ceramide galactosyltransferase: UGT8.
(4) Galactosyl-1-alkyl-2-acylglycerol => Seminolipid. 3'-Phosphoadenylyl sulfate + Galactosyl-1-alkyl-2-acylglycerol <=> Adenosine 3',5'-bisphosphate + Seminolipid (R10805, EC 2.8.2.11). Catalysed by galactosylceramide sulfotransferase: GAL3ST1.

Further reactions
  1-(1-Alkenyl)-sn-glycero-3-phosphocholine => sn-Glycero-3-phosphocholine. 1-(1-Alkenyl)-sn-glycero-3-phosphocholine + H2O <=> Aldehyde + sn-Glycero-3-phosphocholine (R02745, EC 3.3.2.2). Catalysed by alkenylglycerophosphocholine hydrolase: TMEM86B (103267499), TMEM86A (103272877).
  sn-Glycero-3-phosphoethanolamine => 1-(1-Alkenyl)-sn-glycero-3-phosphoethanolamine. 1-(1-Alkenyl)-sn-glycero-3-phosphoethanolamine + H2O <=> Aldehyde + sn-Glycero-3-phosphoethanolamine (R03415, EC 3.3.2.2). Catalysed by alkenylglycerophosphocholine hydrolase: TMEM86B, TMEM86A.
  1-(1-Alkenyl)-sn-glycero-3-phosphoethanolamine => O-1-Alk-1-enyl-2-acyl-sn-glycero-3-phosphoethanolamine. Acyl-CoA + 1-(1-Alkenyl)-sn-glycero-3-phosphoethanolamine <=> CoA + O-1-Alk-1-enyl-2-acyl-sn-glycero-3-phosphoethanolamine (R04413, EC 2.3.1.121). Catalysed by lysophospholipid acyltransferase: LPCAT4 (103267835).
  O-1-Alk-1-enyl-2-acyl-sn-glycero-3-phosphoethanolamine => 1-(1-Alkenyl)-sn-glycero-3-phosphoethanolamine. O-1-Alk-1-enyl-2-acyl-sn-glycero-3-phosphoethanolamine + H2O <=> 1-(1-Alkenyl)-sn-glycero-3-phosphoethanolamine + Carboxylate (R07379, EC 3.1.1.4). Catalysed by secretory phospholipase A2: PLA2G12B (103253813), PLA2G3 (103258525), 103267254, PLA2G12A (103267947), PLA2G1B (103271798), PLA2G2E (103273316), PLA2G2A (103273317), PLA2G5 (103273319), PLA2G2F (103273326), PLA2G2C (103273327); phospholipase B1, membrane-associated: PLB1 (103250386); cytosolic phospholipase A2: PLA2G4B (103249839), 103249868, PLA2G4A (103254437), PLA2G4C (103256271), PLA2G4F (103261862), PLA2G4D (103261901); calcium-independent phospholipase A2: PLA2G6 (103250572); HRAS-like suppressor 3: 103256118, 103275746.
  1-(1-Alkenyl)-sn-glycero-3-phosphoethanolamine => 1-(1-Alkenyl)-sn-glycerol. 1-(1-Alkenyl)-sn-glycero-3-phosphoethanolamine + H2O <=> 1-(1-Alkenyl)-sn-glycerol + Ethanolamine phosphate (R07380, EC 3.1.4.-). Catalysed by ectonucleotide pyrophosphatase/phosphodiesterase family member 6: ENPP6 (103251834).
  1-(1-Alkenyl)-sn-glycero-3-phosphoethanolamine => 1-(1-Alkenyl)-sn-glycero-3-phosphate. 1-(1-Alkenyl)-sn-glycero-3-phosphoethanolamine + H2O <=> 1-(1-Alkenyl)-sn-glycero-3-phosphate + Ethanolamine (R07388, EC 3.1.4.39). Catalysed by ectonucleotide pyrophosphatase/phosphodiesterase family member 2: ENPP2 (103275809); lysophospholipase D: GDPD1 (103270756), GDPD3 (103274189).
  O-1-Alk-1-enyl-2-acyl-sn-glycero-3-phosphoethanolamine <=> 1-Alkenyl-2-acylglycerol. O-1-Alk-1-enyl-2-acyl-sn-glycero-3-phosphoethanolamine + CMP <=> 1-Alkenyl-2-acylglycerol + CDP-ethanolamine (R07384, EC 2.7.8.1). Catalysed by ethanolaminephosphotransferase: SELENOI (103270621); choline/ethanolamine phosphotransferase: CEPT1 (103271465).
  O-1-Alk-1-enyl-2-acyl-sn-glycero-3-phosphoethanolamine => 2-Acyl-1-(1-alkenyl)-sn-glycero-3-phosphate. O-1-Alk-1-enyl-2-acyl-sn-glycero-3-phosphoethanolamine + H2O <=> 2-Acyl-1-(1-alkenyl)-sn-glycero-3-phosphate + Ethanolamine (R07385, EC 3.1.4.4). Catalysed by phospholipase D1/2: PLD1 (103263213), PLD2 (103276554); phospholipase D3/4: PLD4 (103257732), PLD3 (103272332).
  1-Alkyl-2-acetyl-sn-glycerol => 2-Acetyl-1-alkyl-sn-glycero-3-phosphocholine. CDP-choline + 1-Alkyl-2-acetyl-sn-glycerol <=> CMP + 2-Acetyl-1-alkyl-sn-glycero-3-phosphocholine (R04321, EC 2.7.8.2). Catalysed by diacylglycerol cholinephosphotransferase: CHPT1 (103258827); choline/ethanolamine phosphotransferase: CEPT1.
  2-Acetyl-1-alkyl-sn-glycero-3-phosphocholine => 1-Organyl-2-lyso-sn-glycero-3-phosphocholine. 2-Acetyl-1-alkyl-sn-glycero-3-phosphocholine + H2O <=> 1-Organyl-2-lyso-sn-glycero-3-phosphocholine + Acetate (R04452, EC 3.1.1.47). Catalysed by platelet-activating factor acetylhydrolase: PLA2G7 (103253838), PAFAH2 (103267607); platelet-activating factor acetylhydrolase IB subunit alpha: PAFAH1B1 (103271224); platelet-activating factor acetylhydrolase IB subunit beta/gamma: PAFAH1B2 (103255693), PAFAH1B3 (103264719).
  1-Organyl-2-lyso-sn-glycero-3-phosphocholine => 2-Acetyl-1-alkyl-sn-glycero-3-phosphocholine. Acetyl-CoA + 1-Organyl-2-lyso-sn-glycero-3-phosphocholine <=> CoA + 2-Acetyl-1-alkyl-sn-glycero-3-phosphocholine (R03437, EC 2.3.1.67). Catalysed by lysophosphatidylcholine acyltransferase / lyso-PAF acetyltransferase: LPCAT1 (103252585), LPCAT2 (103272468); lysophospholipid acyltransferase: LPCAT4.
  1-Organyl-2-lyso-sn-glycero-3-phosphocholine => 1-Radyl-2-acyl-sn-glycero-3-phosphocholine. Acyl-CoA + 1-Organyl-2-lyso-sn-glycero-3-phosphocholine <=> CoA + 1-Radyl-2-acyl-sn-glycero-3-phosphocholine (R03438, EC 2.3.1.23). Catalysed by lysophosphatidylcholine acyltransferase / lyso-PAF acetyltransferase: LPCAT1, LPCAT2.
  1-Radyl-2-acyl-sn-glycero-3-phosphocholine => 1-Organyl-2-lyso-sn-glycero-3-phosphocholine. 1-Radyl-2-acyl-sn-glycero-3-phosphocholine + H2O <=> 1-Organyl-2-lyso-sn-glycero-3-phosphocholine + Carboxylate (R07387, EC 3.1.1.4). Catalysed by secretory phospholipase A2: PLA2G12B, PLA2G3, 103267254, PLA2G12A, PLA2G1B, PLA2G2E, PLA2G2A, PLA2G5, PLA2G2F, PLA2G2C; phospholipase B1, membrane-associated: PLB1; cytosolic phospholipase A2: PLA2G4B, 103249868, PLA2G4A, PLA2G4C, PLA2G4F, PLA2G4D; calcium-independent phospholipase A2: PLA2G6; HRAS-like suppressor 3: 103256118, 103275746.
  2-Acyl-1-alkyl-sn-glycero-3-phosphate => 1-Alkyl-2-acylglycerol. 2-Acyl-1-alkyl-sn-glycero-3-phosphate + H2O <=> 1-Alkyl-2-acylglycerol + Orthophosphate (R04162, EC 3.1.3.4). Catalysed by phospholipid phosphatase: PLPP3 (103255088), PLPP1 (103268236).
  1-Alkyl-2-acylglycerol => 1-Alkyl-2-acylglycerophosphoethanolamine. CDP-ethanolamine + 1-Alkyl-2-acylglycerol <=> CMP + 1-Alkyl-2-acylglycerophosphoethanolamine (R06364, EC 2.7.8.1). Catalysed by ethanolaminephosphotransferase: SELENOI; choline/ethanolamine phosphotransferase: CEPT1.
  1-Alkyl-2-acylglycerol => 1-Radyl-2-acyl-sn-glycero-3-phosphocholine. 1-Alkyl-2-acylglycerol + CDP-choline <=> 1-Radyl-2-acyl-sn-glycero-3-phosphocholine + CMP (R07389, EC 2.7.8.2). Catalysed by diacylglycerol cholinephosphotransferase: CHPT1; choline/ethanolamine phosphotransferase: CEPT1.
  Acylglycerone phosphate => O-Alkylglycerone phosphate. Acylglycerone phosphate + Long-chain alcohol <=> O-Alkylglycerone phosphate + Long-chain acid anion (R04311, EC 2.5.1.26). Catalysed by alkyldihydroxyacetonephosphate synthase: AGPS (103259357).

Compounds on the reference map, across all species
sn-Glycero-3-phosphocholine; Plasmenylcholine; sn-Glycero-3-phosphoethanolamine; 2-Acetyl-1-alkyl-sn-glycero-3-phosphate; 1-Alkyl-sn-glycerol; 1-Alkyl-2-acylglycerol; Acylglycerone phosphate; 1-Alkenyl-2-acylglycerol; O-Alkylglycerone phosphate; 1-Alkyl-2-acetyl-sn-glycerol; 1-Alkyl-sn-glycero-3-phosphate; 1-Organyl-2-lyso-sn-glycero-3-phosphocholine; 1-O-Alkyl-2-acetyl-3-acyl-sn-glycerol; 1-Alkyl-2-acylglycerophosphoethanolamine; 1-(1-Alkenyl)-sn-glycero-3-phosphocholine; 2-Acetyl-1-alkyl-sn-glycero-3-phosphocholine; 1-(1-Alkenyl)-sn-glycero-3-phosphoethanolamine; O-1-Alk-1-enyl-2-acyl-sn-glycero-3-phosphoethanolamine; 1-Radyl-2-acyl-sn-glycero-3-phosphocholine; 2-Acyl-1-alkyl-sn-glycero-3-phosphate; 1-(1-Alkenyl)-sn-glycerol; 1-(1-Alkenyl)-sn-glycero-3-phosphate; 2-Acyl-1-(1-alkenyl)-sn-glycero-3-phosphate; Seminolipid; Galactosyl-1-alkyl-2-acylglycerol

Modules complete in this genome
  Sulfoglycolipids biosynthesis, ceramide/1-alkyl-2-acylglycerol => sulfatide/seminolipid (M00067)

Related pathways
  Glycerophospholipid metabolism
